CTP biosynthesis via salvage pathway in Aegilops tauschii subsp. strangulata

Class: Pyrimidine metabolism. Proteins placed by automatic annotation (unreviewed entries).

Sub-pathway: CTP from cytidine
Step 1 of 3: uridine/cytidine kinase (EC 2.7.1.48). Genes: LOC109752101 (A0A453HK61), LOC109734042 (A0A453L7W3), AET7Gv20635600 (A0A453RMH1)
  uridine + ATP = UMP + ADP + H(+) [RHEA:16825]
  cytidine + ATP = CMP + ADP + H(+) [RHEA:24674]
Step 1 of 3: uridine/cytidine kinase (EC 2.7.1.48). Genes: LOC109752101 (A0A453HK15), LOC109734042 (A0A453L7W2), AET7Gv20635600 (A0A453RM65)
  cytidine + ATP = CMP + ADP + H(+) [RHEA:24674]
  uridine + ATP = UMP + ADP + H(+) [RHEA:16825]
